Cellular respiration > oxidative phosphorylation > NADH dehydrogenase complex > non-core modules > component NDUFC2
Cucumis sativus L., MapMan bin assignment (PLAZA 5.0)

Identifier: 2.4.1.4.7
Parent bin: Cellular respiration > oxidative phosphorylation > NADH dehydrogenase complex > non-core modules

Genes assigned to this bin (1):
- CsaV3_6G053130
